Complex: Predicted complex CIDEC-GSTT1-LRP2BP-MYLK2 and others
Organism: Homo sapiens
Complex Portal accession: CPX-10613

Components:
- TRIM49 (Tripartite motif-containing protein 49, UniProt P0CI25)
- GSTT1 (Glutathione S-transferase theta-1, UniProt P30711)
- CIDEC (Lipid transferase CIDEC, UniProt Q96AQ7)
- MYLK2 (Myosin light chain kinase 2, skeletal/cardiac muscle, UniProt Q9H1R3)
- LRP2BP (LRP2-binding protein, UniProt Q9P2M1)

hu.MAP: huMAP3_12140.1
Evidence: machine learning method evidence used in automatic assertion (ECO:0008004)